Rspo1
Organism: Rattus norvegicus

Receptors in cell-cell communication lists:
- Fzd8 (Frizzled-8): listed by ConnectomeDB2025; inferred from the human pair; PMID 16543246
- Kremen1 (Kremen protein 1): listed by ConnectomeDB2025; inferred from the human pair; PMID 17804805
- Lgr4 (Leucine-rich repeat-containing G protein-coupled receptor 4): listed by ConnectomeDB2025; inferred from the human pair; PMID 21693646, 21727895
- Lgr5 (Leucine-rich repeat-containing G protein-coupled receptor 5): listed by ConnectomeDB2025; inferred from the human pair; PMID 21693646, 21727895
- Lgr6: listed by ConnectomeDB2025; inferred from the human pair; PMID 21727895
- Lrp6: listed by ConnectomeDB2025; inferred from the human pair; PMID 16543246, 18400942
- Znrf3: listed by ConnectomeDB2025; inferred from the human pair; PMID 24349440